5-phospho-alpha-D-ribose 1-diphosphate biosynthesis in Eubacterium callanderi

Class: Metabolic intermediate biosynthesis. Proteins placed by automatic annotation (unreviewed entries).

Sub-pathway: 5-phospho-alpha-D-ribose 1-diphosphate from D-ribose 5-phosphate (route I)
Step 1 of 1: ribose-phosphate diphosphokinase (EC 2.7.6.1). Genes: prs (ELI_3798, E3GGE4)
  D-ribose 5-phosphate + ATP = 5-phospho-alpha-D-ribose 1-diphosphate + AMP + H(+) [RHEA:15609]
